Pyruvate metabolism in Syntrophothermus lipocalidus DSM 12680
Subsystem of EMBL GEMs Syntrophothermus lipocalidus DSM 12680, a genome-scale metabolic model of Syntrophothermus lipocalidus DSM 12680. It holds 6 reactions and 5 genes.
The model file names no subsystems; reactions are grouped by the subsystem or pathway that their identifiers have in BiGG, VMH, KEGG or MetaCyc, so a group may be only a fragment of its pathway.

- Acetate + ATP <-> Acetyl phosphate + ADP in the cytosol. Acetate kinase (EC 2.7.2.15), encoded by WP_013175085.1.
- Acetyl-CoA + Phosphate <-> Acetyl phosphate + CoA in the cytosol. Phosphotransacetylase (EC 2.3.1.8), encoded by WP_013175084.1.
- L-Lactate <-> D-Lactate in the cytosol. Lactate racemase (EC 5.1.2.1), encoded by WP_013175268.1.
- H+ + Oxaloacetate -> CO2 + Pyruvate in the cytosol. Oxaloacetate decarboxylase (EC 4.1.1.3), encoded by WP_013174608.1.
- Acetaldehyde + H+ + NADH -> Ethanol + NAD+ in the cytosol. Alcohol dehydrogenase  reverse rxn  acetaldehyde   ethanol (EC 1.1.1.71), encoded by WP_013175947.1.
- Ethanol + NAD+ <-> Acetaldehyde + H+ + NADH in the cytosol. Alcohol dehydrogenase (ethanol) (EC 1.1.1.71), encoded by WP_013175947.1.